MapMan bin: Vesicle trafficking > Golgi-ER retrograde trafficking > vesicle tethering > COG tethering complex > component COG5
Species: Brassica rapa
Database: MapMan bin assignment (PLAZA 5.0)
Identifier: 22.2.3.1.5
Parent bin: Vesicle trafficking > Golgi-ER retrograde trafficking > vesicle tethering > COG tethering complex

Genes assigned to this bin (1):
- BraA07t31074Z
